Glycerophospholipid metabolism in Brettanomyces bruxellensis (part 3 of 6)
Subsystem of ecModel_batch_curated (Yeast-Species-GEMs, ec_Dekkera_bruxellensis_GEM), a genome-scale metabolic model of Brettanomyces bruxellensis. It holds 726 reactions and 32 genes.

reaction | equation | compartment | EC | gene rule | PMID
MLCL (2-16:1, 3-16:1, 4-16:1):PC (1-18:0, 2-16:1) acyltransferase, mitochondrial membrane (reversible) | cardiolipin (1-16:1, 2-16:1, 3-16:1, 4-16:1) + 1-acylglycerophosphocholine (18:0) → monolysocardiolipin (2-16:1, 3-16:1, 4-16:1) + phosphatidylcholine (1-18:0, 2-16:1) | mitochondrial membrane | 2.3.1.23 | Dekkera_bruxellensis@Seq_4678 | -
MLCL (2-16:1, 3-16:1, 4-16:1):PC (1-18:0, 2-16:1) acyltransferase, mitochondrial membrane | monolysocardiolipin (2-16:1, 3-16:1, 4-16:1) + phosphatidylcholine (1-18:0, 2-16:1) → cardiolipin (1-16:1, 2-16:1, 3-16:1, 4-16:1) + 1-acylglycerophosphocholine (18:0) | mitochondrial membrane | 2.3.1.23 | Dekkera_bruxellensis@Seq_4678 | -
MLCL (2-16:1, 3-16:1, 4-16:1):PC (1-18:1, 2-16:1) acyltransferase, mitochondrial membrane (reversible) | cardiolipin (1-16:1, 2-16:1, 3-16:1, 4-16:1) + 1-acylglycerophosphocholine (18:1) → monolysocardiolipin (2-16:1, 3-16:1, 4-16:1) + phosphatidylcholine (1-18:1, 2-16:1) | mitochondrial membrane | 2.3.1.23 | Dekkera_bruxellensis@Seq_4678 | -
MLCL (2-16:1, 3-16:1, 4-16:1):PC (1-18:1, 2-16:1) acyltransferase, mitochondrial membrane | monolysocardiolipin (2-16:1, 3-16:1, 4-16:1) + phosphatidylcholine (1-18:1, 2-16:1) → cardiolipin (1-16:1, 2-16:1, 3-16:1, 4-16:1) + 1-acylglycerophosphocholine (18:1) | mitochondrial membrane | 2.3.1.23 | Dekkera_bruxellensis@Seq_4678 | -
MLCL (1-16:1, 2-16:1, 4-16:1):PC (1-16:0, 2-16:1) acyltransferase, mitochondrial membrane (reversible) | cardiolipin (1-16:1, 2-16:1, 3-16:1, 4-16:1) + 1-acylglycerophosphocholine (16:0) → monolysocardiolipin (1-16:1, 2-16:1, 4-16:1) + phosphatidylcholine (1-16:0, 2-16:1) | mitochondrial membrane | 2.3.1.23 | Dekkera_bruxellensis@Seq_4678 | -
MLCL (1-16:1, 2-16:1, 4-16:1):PC (1-16:1, 2-16:1) acyltransferase, mitochondrial membrane | monolysocardiolipin (1-16:1, 2-16:1, 4-16:1) + phosphatidylcholine (1-16:1, 2-16:1) → cardiolipin (1-16:1, 2-16:1, 3-16:1, 4-16:1) + 1-acylglycerophosphocholine (16:1) | mitochondrial membrane | 2.3.1.23 | Dekkera_bruxellensis@Seq_4678 | -
MLCL (1-16:1, 2-16:1, 4-16:1):PC (1-16:1, 2-16:1) acyltransferase, mitochondrial membrane (reversible) | cardiolipin (1-16:1, 2-16:1, 3-16:1, 4-16:1) + 1-acylglycerophosphocholine (16:1) → monolysocardiolipin (1-16:1, 2-16:1, 4-16:1) + phosphatidylcholine (1-16:1, 2-16:1) | mitochondrial membrane | 2.3.1.23 | Dekkera_bruxellensis@Seq_4678 | -
MLCL (1-16:1, 2-16:1, 4-16:1):PC (1-18:0, 2-16:1) acyltransferase, mitochondrial membrane | monolysocardiolipin (1-16:1, 2-16:1, 4-16:1) + phosphatidylcholine (1-18:0, 2-16:1) → cardiolipin (1-16:1, 2-16:1, 3-16:1, 4-16:1) + 1-acylglycerophosphocholine (18:0) | mitochondrial membrane | 2.3.1.23 | Dekkera_bruxellensis@Seq_4678 | -
MLCL (1-16:1, 2-16:1, 4-16:1):PC (1-18:0, 2-16:1) acyltransferase, mitochondrial membrane (reversible) | cardiolipin (1-16:1, 2-16:1, 3-16:1, 4-16:1) + 1-acylglycerophosphocholine (18:0) → monolysocardiolipin (1-16:1, 2-16:1, 4-16:1) + phosphatidylcholine (1-18:0, 2-16:1) | mitochondrial membrane | 2.3.1.23 | Dekkera_bruxellensis@Seq_4678 | -
MLCL (1-16:1, 2-16:1, 4-16:1):PC (1-18:1, 2-16:1) acyltransferase, mitochondrial membrane | monolysocardiolipin (1-16:1, 2-16:1, 4-16:1) + phosphatidylcholine (1-18:1, 2-16:1) → cardiolipin (1-16:1, 2-16:1, 3-16:1, 4-16:1) + 1-acylglycerophosphocholine (18:1) | mitochondrial membrane | 2.3.1.23 | Dekkera_bruxellensis@Seq_4678 | -
MLCL (1-16:1, 2-16:1, 4-16:1):PC (1-18:1, 2-16:1) acyltransferase, mitochondrial membrane (reversible) | cardiolipin (1-16:1, 2-16:1, 3-16:1, 4-16:1) + 1-acylglycerophosphocholine (18:1) → monolysocardiolipin (1-16:1, 2-16:1, 4-16:1) + phosphatidylcholine (1-18:1, 2-16:1) | mitochondrial membrane | 2.3.1.23 | Dekkera_bruxellensis@Seq_4678 | -
MLCL (1-16:1, 2-16:1, 4-16:1):PC (1-16:0, 2-18:1) acyltransferase, mitochondrial membrane | monolysocardiolipin (1-16:1, 2-16:1, 4-16:1) + phosphatidylcholine (1-16:0, 2-18:1) → cardiolipin (1-16:1, 2-16:1, 3-18:1, 4-16:1) + 1-acylglycerophosphocholine (16:0) | mitochondrial membrane | 2.3.1.23 | Dekkera_bruxellensis@Seq_4678 | -
MLCL (2-16:1, 3-18:1, 4-16:1):PC (1-16:0, 2-16:1) acyltransferase, mitochondrial membrane (reversible) | cardiolipin (1-16:1, 2-16:1, 3-18:1, 4-16:1) + 1-acylglycerophosphocholine (16:0) → monolysocardiolipin (2-16:1, 3-18:1, 4-16:1) + phosphatidylcholine (1-16:0, 2-16:1) | mitochondrial membrane | 2.3.1.23 | Dekkera_bruxellensis@Seq_4678 | -
MLCL (2-16:1, 3-18:1, 4-16:1):PC (1-16:0, 2-16:1) acyltransferase, mitochondrial membrane | monolysocardiolipin (2-16:1, 3-18:1, 4-16:1) + phosphatidylcholine (1-16:0, 2-16:1) → cardiolipin (1-16:1, 2-16:1, 3-18:1, 4-16:1) + 1-acylglycerophosphocholine (16:0) | mitochondrial membrane | 2.3.1.23 | Dekkera_bruxellensis@Seq_4678 | -
MLCL (2-16:1, 3-18:1, 4-16:1):PC (1-16:1, 2-16:1) acyltransferase, mitochondrial membrane (reversible) | cardiolipin (1-16:1, 2-16:1, 3-18:1, 4-16:1) + 1-acylglycerophosphocholine (16:1) → monolysocardiolipin (2-16:1, 3-18:1, 4-16:1) + phosphatidylcholine (1-16:1, 2-16:1) | mitochondrial membrane | 2.3.1.23 | Dekkera_bruxellensis@Seq_4678 | -
MLCL (2-16:1, 3-18:1, 4-16:1):PC (1-16:1, 2-16:1) acyltransferase, mitochondrial membrane | monolysocardiolipin (2-16:1, 3-18:1, 4-16:1) + phosphatidylcholine (1-16:1, 2-16:1) → cardiolipin (1-16:1, 2-16:1, 3-18:1, 4-16:1) + 1-acylglycerophosphocholine (16:1) | mitochondrial membrane | 2.3.1.23 | Dekkera_bruxellensis@Seq_4678 | -
MLCL (2-16:1, 3-18:1, 4-16:1):PC (1-18:0, 2-16:1) acyltransferase, mitochondrial membrane (reversible) | cardiolipin (1-16:1, 2-16:1, 3-18:1, 4-16:1) + 1-acylglycerophosphocholine (18:0) → monolysocardiolipin (2-16:1, 3-18:1, 4-16:1) + phosphatidylcholine (1-18:0, 2-16:1) | mitochondrial membrane | 2.3.1.23 | Dekkera_bruxellensis@Seq_4678 | -
MLCL (2-16:1, 3-18:1, 4-16:1):PC (1-18:0, 2-16:1) acyltransferase, mitochondrial membrane | monolysocardiolipin (2-16:1, 3-18:1, 4-16:1) + phosphatidylcholine (1-18:0, 2-16:1) → cardiolipin (1-16:1, 2-16:1, 3-18:1, 4-16:1) + 1-acylglycerophosphocholine (18:0) | mitochondrial membrane | 2.3.1.23 | Dekkera_bruxellensis@Seq_4678 | -
MLCL (2-16:1, 3-18:1, 4-16:1):PC (1-18:1, 2-16:1) acyltransferase, mitochondrial membrane (reversible) | cardiolipin (1-16:1, 2-16:1, 3-18:1, 4-16:1) + 1-acylglycerophosphocholine (18:1) → monolysocardiolipin (2-16:1, 3-18:1, 4-16:1) + phosphatidylcholine (1-18:1, 2-16:1) | mitochondrial membrane | 2.3.1.23 | Dekkera_bruxellensis@Seq_4678 | -
MLCL (2-16:1, 3-18:1, 4-16:1):PC (1-18:1, 2-16:1) acyltransferase, mitochondrial membrane | monolysocardiolipin (2-16:1, 3-18:1, 4-16:1) + phosphatidylcholine (1-18:1, 2-16:1) → cardiolipin (1-16:1, 2-16:1, 3-18:1, 4-16:1) + 1-acylglycerophosphocholine (18:1) | mitochondrial membrane | 2.3.1.23 | Dekkera_bruxellensis@Seq_4678 | -
MLCL (1-16:1, 2-16:1, 4-16:1):PC (1-16:0, 2-18:1) acyltransferase, mitochondrial membrane (reversible) | cardiolipin (1-16:1, 2-16:1, 3-18:1, 4-16:1) + 1-acylglycerophosphocholine (16:0) → monolysocardiolipin (1-16:1, 2-16:1, 4-16:1) + phosphatidylcholine (1-16:0, 2-18:1) | mitochondrial membrane | 2.3.1.23 | Dekkera_bruxellensis@Seq_4678 | -
MLCL (1-16:1, 2-16:1, 4-16:1):PC (1-16:1, 2-18:1) acyltransferase, mitochondrial membrane | monolysocardiolipin (1-16:1, 2-16:1, 4-16:1) + phosphatidylcholine (1-16:1, 2-18:1) → cardiolipin (1-16:1, 2-16:1, 3-18:1, 4-16:1) + 1-acylglycerophosphocholine (16:1) | mitochondrial membrane | 2.3.1.23 | Dekkera_bruxellensis@Seq_4678 | -
MLCL (1-16:1, 2-16:1, 4-16:1):PC (1-16:1, 2-18:1) acyltransferase, mitochondrial membrane (reversible) | cardiolipin (1-16:1, 2-16:1, 3-18:1, 4-16:1) + 1-acylglycerophosphocholine (16:1) → monolysocardiolipin (1-16:1, 2-16:1, 4-16:1) + phosphatidylcholine (1-16:1, 2-18:1) | mitochondrial membrane | 2.3.1.23 | Dekkera_bruxellensis@Seq_4678 | -
MLCL (1-16:1, 2-16:1, 4-16:1):PC (1-18:0, 2-18:1) acyltransferase, mitochondrial membrane | monolysocardiolipin (1-16:1, 2-16:1, 4-16:1) + phosphatidylcholine (1-18:0, 2-18:1) → cardiolipin (1-16:1, 2-16:1, 3-18:1, 4-16:1) + 1-acylglycerophosphocholine (18:0) | mitochondrial membrane | 2.3.1.23 | Dekkera_bruxellensis@Seq_4678 | -
MLCL (1-16:1, 2-16:1, 4-16:1):PC (1-18:0, 2-18:1) acyltransferase, mitochondrial membrane (reversible) | cardiolipin (1-16:1, 2-16:1, 3-18:1, 4-16:1) + 1-acylglycerophosphocholine (18:0) → monolysocardiolipin (1-16:1, 2-16:1, 4-16:1) + phosphatidylcholine (1-18:0, 2-18:1) | mitochondrial membrane | 2.3.1.23 | Dekkera_bruxellensis@Seq_4678 | -
MLCL (1-16:1, 2-16:1, 4-16:1):PC (1-18:1, 2-18:1) acyltransferase, mitochondrial membrane | monolysocardiolipin (1-16:1, 2-16:1, 4-16:1) + phosphatidylcholine (1-18:1, 2-18:1) → cardiolipin (1-16:1, 2-16:1, 3-18:1, 4-16:1) + 1-acylglycerophosphocholine (18:1) | mitochondrial membrane | 2.3.1.23 | Dekkera_bruxellensis@Seq_4678 | -
MLCL (1-16:1, 2-16:1, 4-16:1):PC (1-18:1, 2-18:1) acyltransferase, mitochondrial membrane (reversible) | cardiolipin (1-16:1, 2-16:1, 3-18:1, 4-16:1) + 1-acylglycerophosphocholine (18:1) → monolysocardiolipin (1-16:1, 2-16:1, 4-16:1) + phosphatidylcholine (1-18:1, 2-18:1) | mitochondrial membrane | 2.3.1.23 | Dekkera_bruxellensis@Seq_4678 | -
MLCL (2-16:1, 3-16:0, 4-16:1):PC (1-18:1, 2-18:1) acyltransferase, mitochondrial membrane | monolysocardiolipin (2-16:1, 3-16:0, 4-16:1) + phosphatidylcholine (1-18:1, 2-18:1) → cardiolipin (1-18:1, 2-16:1, 3-16:0, 4-16:1) + 1-acylglycerophosphocholine (18:1) | mitochondrial membrane | 2.3.1.23 | Dekkera_bruxellensis@Seq_4678 | -
CL (1-18:1, 2-16:1, 3-16:0, 4-16:1) phospholipase (3-position), mitochondrial membrane | H2O + cardiolipin (1-18:1, 2-16:1, 3-16:0, 4-16:1) → H+ + palmitate + monolysocardiolipin (1-18:1, 2-16:1, 4-16:1) | mitochondrial membrane | 3.5.1.- | A0A3F2Y3L7_DEKBR | -
MLCL (1-18:1, 2-16:1, 4-16:1):PC (1-16:0, 2-16:1) acyltransferase, mitochondrial membrane | monolysocardiolipin (1-18:1, 2-16:1, 4-16:1) + phosphatidylcholine (1-16:0, 2-16:1) → cardiolipin (1-18:1, 2-16:1, 3-16:1, 4-16:1) + 1-acylglycerophosphocholine (16:0) | mitochondrial membrane | 2.3.1.23 | Dekkera_bruxellensis@Seq_4678 | -
MLCL (2-16:1, 3-16:1, 4-16:1):PC (1-16:0, 2-18:1) acyltransferase, mitochondrial membrane (reversible) | cardiolipin (1-18:1, 2-16:1, 3-16:1, 4-16:1) + 1-acylglycerophosphocholine (16:0) → monolysocardiolipin (2-16:1, 3-16:1, 4-16:1) + phosphatidylcholine (1-16:0, 2-18:1) | mitochondrial membrane | 2.3.1.23 | Dekkera_bruxellensis@Seq_4678 | -
MLCL (2-16:1, 3-16:1, 4-16:1):PC (1-16:0, 2-18:1) acyltransferase, mitochondrial membrane | monolysocardiolipin (2-16:1, 3-16:1, 4-16:1) + phosphatidylcholine (1-16:0, 2-18:1) → cardiolipin (1-18:1, 2-16:1, 3-16:1, 4-16:1) + 1-acylglycerophosphocholine (16:0) | mitochondrial membrane | 2.3.1.23 | Dekkera_bruxellensis@Seq_4678 | -
MLCL (2-16:1, 3-16:1, 4-16:1):PC (1-16:1, 2-18:1) acyltransferase, mitochondrial membrane (reversible) | cardiolipin (1-18:1, 2-16:1, 3-16:1, 4-16:1) + 1-acylglycerophosphocholine (16:1) → monolysocardiolipin (2-16:1, 3-16:1, 4-16:1) + phosphatidylcholine (1-16:1, 2-18:1) | mitochondrial membrane | 2.3.1.23 | Dekkera_bruxellensis@Seq_4678 | -
MLCL (2-16:1, 3-16:1, 4-16:1):PC (1-16:1, 2-18:1) acyltransferase, mitochondrial membrane | monolysocardiolipin (2-16:1, 3-16:1, 4-16:1) + phosphatidylcholine (1-16:1, 2-18:1) → cardiolipin (1-18:1, 2-16:1, 3-16:1, 4-16:1) + 1-acylglycerophosphocholine (16:1) | mitochondrial membrane | 2.3.1.23 | Dekkera_bruxellensis@Seq_4678 | -
MLCL (2-16:1, 3-16:1, 4-16:1):PC (1-18:0, 2-18:1) acyltransferase, mitochondrial membrane (reversible) | cardiolipin (1-18:1, 2-16:1, 3-16:1, 4-16:1) + 1-acylglycerophosphocholine (18:0) → monolysocardiolipin (2-16:1, 3-16:1, 4-16:1) + phosphatidylcholine (1-18:0, 2-18:1) | mitochondrial membrane | 2.3.1.23 | Dekkera_bruxellensis@Seq_4678 | -
MLCL (2-16:1, 3-16:1, 4-16:1):PC (1-18:0, 2-18:1) acyltransferase, mitochondrial membrane | monolysocardiolipin (2-16:1, 3-16:1, 4-16:1) + phosphatidylcholine (1-18:0, 2-18:1) → cardiolipin (1-18:1, 2-16:1, 3-16:1, 4-16:1) + 1-acylglycerophosphocholine (18:0) | mitochondrial membrane | 2.3.1.23 | Dekkera_bruxellensis@Seq_4678 | -
MLCL (2-16:1, 3-16:1, 4-16:1):PC (1-18:1, 2-18:1) acyltransferase, mitochondrial membrane (reversible) | cardiolipin (1-18:1, 2-16:1, 3-16:1, 4-16:1) + 1-acylglycerophosphocholine (18:1) → monolysocardiolipin (2-16:1, 3-16:1, 4-16:1) + phosphatidylcholine (1-18:1, 2-18:1) | mitochondrial membrane | 2.3.1.23 | Dekkera_bruxellensis@Seq_4678 | -
MLCL (2-16:1, 3-16:1, 4-16:1):PC (1-18:1, 2-18:1) acyltransferase, mitochondrial membrane | monolysocardiolipin (2-16:1, 3-16:1, 4-16:1) + phosphatidylcholine (1-18:1, 2-18:1) → cardiolipin (1-18:1, 2-16:1, 3-16:1, 4-16:1) + 1-acylglycerophosphocholine (18:1) | mitochondrial membrane | 2.3.1.23 | Dekkera_bruxellensis@Seq_4678 | -
MLCL (1-18:1, 2-16:1, 4-16:1):PC (1-16:0, 2-16:1) acyltransferase, mitochondrial membrane (reversible) | cardiolipin (1-18:1, 2-16:1, 3-16:1, 4-16:1) + 1-acylglycerophosphocholine (16:0) → monolysocardiolipin (1-18:1, 2-16:1, 4-16:1) + phosphatidylcholine (1-16:0, 2-16:1) | mitochondrial membrane | 2.3.1.23 | Dekkera_bruxellensis@Seq_4678 | -
MLCL (1-18:1, 2-16:1, 4-16:1):PC (1-16:1, 2-16:1) acyltransferase, mitochondrial membrane | monolysocardiolipin (1-18:1, 2-16:1, 4-16:1) + phosphatidylcholine (1-16:1, 2-16:1) → cardiolipin (1-18:1, 2-16:1, 3-16:1, 4-16:1) + 1-acylglycerophosphocholine (16:1) | mitochondrial membrane | 2.3.1.23 | Dekkera_bruxellensis@Seq_4678 | -
MLCL (1-18:1, 2-16:1, 4-16:1):PC (1-16:1, 2-16:1) acyltransferase, mitochondrial membrane (reversible) | cardiolipin (1-18:1, 2-16:1, 3-16:1, 4-16:1) + 1-acylglycerophosphocholine (16:1) → monolysocardiolipin (1-18:1, 2-16:1, 4-16:1) + phosphatidylcholine (1-16:1, 2-16:1) | mitochondrial membrane | 2.3.1.23 | Dekkera_bruxellensis@Seq_4678 | -
MLCL (1-18:1, 2-16:1, 4-16:1):PC (1-18:0, 2-16:1) acyltransferase, mitochondrial membrane | monolysocardiolipin (1-18:1, 2-16:1, 4-16:1) + phosphatidylcholine (1-18:0, 2-16:1) → cardiolipin (1-18:1, 2-16:1, 3-16:1, 4-16:1) + 1-acylglycerophosphocholine (18:0) | mitochondrial membrane | 2.3.1.23 | Dekkera_bruxellensis@Seq_4678 | -
MLCL (1-18:1, 2-16:1, 4-16:1):PC (1-18:0, 2-16:1) acyltransferase, mitochondrial membrane (reversible) | cardiolipin (1-18:1, 2-16:1, 3-16:1, 4-16:1) + 1-acylglycerophosphocholine (18:0) → monolysocardiolipin (1-18:1, 2-16:1, 4-16:1) + phosphatidylcholine (1-18:0, 2-16:1) | mitochondrial membrane | 2.3.1.23 | Dekkera_bruxellensis@Seq_4678 | -
MLCL (1-18:1, 2-16:1, 4-16:1):PC (1-18:1, 2-16:1) acyltransferase, mitochondrial membrane | monolysocardiolipin (1-18:1, 2-16:1, 4-16:1) + phosphatidylcholine (1-18:1, 2-16:1) → cardiolipin (1-18:1, 2-16:1, 3-16:1, 4-16:1) + 1-acylglycerophosphocholine (18:1) | mitochondrial membrane | 2.3.1.23 | Dekkera_bruxellensis@Seq_4678 | -
MLCL (1-18:1, 2-16:1, 4-16:1):PC (1-18:1, 2-16:1) acyltransferase, mitochondrial membrane (reversible) | cardiolipin (1-18:1, 2-16:1, 3-16:1, 4-16:1) + 1-acylglycerophosphocholine (18:1) → monolysocardiolipin (1-18:1, 2-16:1, 4-16:1) + phosphatidylcholine (1-18:1, 2-16:1) | mitochondrial membrane | 2.3.1.23 | Dekkera_bruxellensis@Seq_4678 | -
MLCL (1-18:1, 2-16:1, 4-16:1):PC (1-16:0, 2-18:1) acyltransferase, mitochondrial membrane | monolysocardiolipin (1-18:1, 2-16:1, 4-16:1) + phosphatidylcholine (1-16:0, 2-18:1) → cardiolipin (1-18:1, 2-16:1, 3-18:1, 4-16:1) + 1-acylglycerophosphocholine (16:0) | mitochondrial membrane | 2.3.1.23 | Dekkera_bruxellensis@Seq_4678 | -
MLCL (2-16:1, 3-18:1, 4-16:1):PC (1-16:0, 2-18:1) acyltransferase, mitochondrial membrane (reversible) | cardiolipin (1-18:1, 2-16:1, 3-18:1, 4-16:1) + 1-acylglycerophosphocholine (16:0) → monolysocardiolipin (2-16:1, 3-18:1, 4-16:1) + phosphatidylcholine (1-16:0, 2-18:1) | mitochondrial membrane | 2.3.1.23 | Dekkera_bruxellensis@Seq_4678 | -
MLCL (2-16:1, 3-18:1, 4-16:1):PC (1-16:0, 2-18:1) acyltransferase, mitochondrial membrane | monolysocardiolipin (2-16:1, 3-18:1, 4-16:1) + phosphatidylcholine (1-16:0, 2-18:1) → cardiolipin (1-18:1, 2-16:1, 3-18:1, 4-16:1) + 1-acylglycerophosphocholine (16:0) | mitochondrial membrane | 2.3.1.23 | Dekkera_bruxellensis@Seq_4678 | -
MLCL (2-16:1, 3-18:1, 4-16:1):PC (1-16:1, 2-18:1) acyltransferase, mitochondrial membrane (reversible) | cardiolipin (1-18:1, 2-16:1, 3-18:1, 4-16:1) + 1-acylglycerophosphocholine (16:1) → monolysocardiolipin (2-16:1, 3-18:1, 4-16:1) + phosphatidylcholine (1-16:1, 2-18:1) | mitochondrial membrane | 2.3.1.23 | Dekkera_bruxellensis@Seq_4678 | -
MLCL (2-16:1, 3-18:1, 4-16:1):PC (1-16:1, 2-18:1) acyltransferase, mitochondrial membrane | monolysocardiolipin (2-16:1, 3-18:1, 4-16:1) + phosphatidylcholine (1-16:1, 2-18:1) → cardiolipin (1-18:1, 2-16:1, 3-18:1, 4-16:1) + 1-acylglycerophosphocholine (16:1) | mitochondrial membrane | 2.3.1.23 | Dekkera_bruxellensis@Seq_4678 | -
MLCL (2-16:1, 3-18:1, 4-16:1):PC (1-18:0, 2-18:1) acyltransferase, mitochondrial membrane (reversible) | cardiolipin (1-18:1, 2-16:1, 3-18:1, 4-16:1) + 1-acylglycerophosphocholine (18:0) → monolysocardiolipin (2-16:1, 3-18:1, 4-16:1) + phosphatidylcholine (1-18:0, 2-18:1) | mitochondrial membrane | 2.3.1.23 | Dekkera_bruxellensis@Seq_4678 | -
MLCL (2-16:1, 3-18:1, 4-16:1):PC (1-18:0, 2-18:1) acyltransferase, mitochondrial membrane | monolysocardiolipin (2-16:1, 3-18:1, 4-16:1) + phosphatidylcholine (1-18:0, 2-18:1) → cardiolipin (1-18:1, 2-16:1, 3-18:1, 4-16:1) + 1-acylglycerophosphocholine (18:0) | mitochondrial membrane | 2.3.1.23 | Dekkera_bruxellensis@Seq_4678 | -
MLCL (2-16:1, 3-18:1, 4-16:1):PC (1-18:1, 2-18:1) acyltransferase, mitochondrial membrane (reversible) | cardiolipin (1-18:1, 2-16:1, 3-18:1, 4-16:1) + 1-acylglycerophosphocholine (18:1) → monolysocardiolipin (2-16:1, 3-18:1, 4-16:1) + phosphatidylcholine (1-18:1, 2-18:1) | mitochondrial membrane | 2.3.1.23 | Dekkera_bruxellensis@Seq_4678 | -
MLCL (2-16:1, 3-18:1, 4-16:1):PC (1-18:1, 2-18:1) acyltransferase, mitochondrial membrane | monolysocardiolipin (2-16:1, 3-18:1, 4-16:1) + phosphatidylcholine (1-18:1, 2-18:1) → cardiolipin (1-18:1, 2-16:1, 3-18:1, 4-16:1) + 1-acylglycerophosphocholine (18:1) | mitochondrial membrane | 2.3.1.23 | Dekkera_bruxellensis@Seq_4678 | -
MLCL (1-18:1, 2-16:1, 4-16:1):PC (1-16:0, 2-18:1) acyltransferase, mitochondrial membrane (reversible) | cardiolipin (1-18:1, 2-16:1, 3-18:1, 4-16:1) + 1-acylglycerophosphocholine (16:0) → monolysocardiolipin (1-18:1, 2-16:1, 4-16:1) + phosphatidylcholine (1-16:0, 2-18:1) | mitochondrial membrane | 2.3.1.23 | Dekkera_bruxellensis@Seq_4678 | -
MLCL (1-18:1, 2-16:1, 4-16:1):PC (1-16:1, 2-18:1) acyltransferase, mitochondrial membrane | monolysocardiolipin (1-18:1, 2-16:1, 4-16:1) + phosphatidylcholine (1-16:1, 2-18:1) → cardiolipin (1-18:1, 2-16:1, 3-18:1, 4-16:1) + 1-acylglycerophosphocholine (16:1) | mitochondrial membrane | 2.3.1.23 | Dekkera_bruxellensis@Seq_4678 | -
MLCL (1-18:1, 2-16:1, 4-16:1):PC (1-16:1, 2-18:1) acyltransferase, mitochondrial membrane (reversible) | cardiolipin (1-18:1, 2-16:1, 3-18:1, 4-16:1) + 1-acylglycerophosphocholine (16:1) → monolysocardiolipin (1-18:1, 2-16:1, 4-16:1) + phosphatidylcholine (1-16:1, 2-18:1) | mitochondrial membrane | 2.3.1.23 | Dekkera_bruxellensis@Seq_4678 | -
MLCL (1-18:1, 2-16:1, 4-16:1):PC (1-18:0, 2-18:1) acyltransferase, mitochondrial membrane | monolysocardiolipin (1-18:1, 2-16:1, 4-16:1) + phosphatidylcholine (1-18:0, 2-18:1) → cardiolipin (1-18:1, 2-16:1, 3-18:1, 4-16:1) + 1-acylglycerophosphocholine (18:0) | mitochondrial membrane | 2.3.1.23 | Dekkera_bruxellensis@Seq_4678 | -
MLCL (1-18:1, 2-16:1, 4-16:1):PC (1-18:0, 2-18:1) acyltransferase, mitochondrial membrane (reversible) | cardiolipin (1-18:1, 2-16:1, 3-18:1, 4-16:1) + 1-acylglycerophosphocholine (18:0) → monolysocardiolipin (1-18:1, 2-16:1, 4-16:1) + phosphatidylcholine (1-18:0, 2-18:1) | mitochondrial membrane | 2.3.1.23 | Dekkera_bruxellensis@Seq_4678 | -
MLCL (1-18:1, 2-16:1, 4-16:1):PC (1-18:1, 2-18:1) acyltransferase, mitochondrial membrane | monolysocardiolipin (1-18:1, 2-16:1, 4-16:1) + phosphatidylcholine (1-18:1, 2-18:1) → cardiolipin (1-18:1, 2-16:1, 3-18:1, 4-16:1) + 1-acylglycerophosphocholine (18:1) | mitochondrial membrane | 2.3.1.23 | Dekkera_bruxellensis@Seq_4678 | -
MLCL (1-18:1, 2-16:1, 4-16:1):PC (1-18:1, 2-18:1) acyltransferase, mitochondrial membrane (reversible) | cardiolipin (1-18:1, 2-16:1, 3-18:1, 4-16:1) + 1-acylglycerophosphocholine (18:1) → monolysocardiolipin (1-18:1, 2-16:1, 4-16:1) + phosphatidylcholine (1-18:1, 2-18:1) | mitochondrial membrane | 2.3.1.23 | Dekkera_bruxellensis@Seq_4678 | -
MLCL (2-16:1, 3-18:0, 4-16:1):PC (1-18:1, 2-18:1) acyltransferase, mitochondrial membrane | monolysocardiolipin (2-16:1, 3-18:0, 4-16:1) + phosphatidylcholine (1-18:1, 2-18:1) → cardiolipin (1-18:1, 2-16:1, 3-18:0, 4-16:1) + 1-acylglycerophosphocholine (18:1) | mitochondrial membrane | 2.3.1.23 | Dekkera_bruxellensis@Seq_4678 | -
CL (1-18:1, 2-16:1, 3-18:0, 4-16:1) phospholipase (3-position), mitochondrial membrane | H2O + cardiolipin (1-18:1, 2-16:1, 3-18:0, 4-16:1) → H+ + stearate + monolysocardiolipin (1-18:1, 2-16:1, 4-16:1) | mitochondrial membrane | 3.5.1.- | A0A3F2Y3L7_DEKBR | -
MLCL (2-16:1, 3-18:0, 4-16:1):PC (1-16:0, 2-18:1) acyltransferase, mitochondrial membrane (reversible) | cardiolipin (1-18:1, 2-16:1, 3-18:0, 4-16:1) + 1-acylglycerophosphocholine (16:0) → monolysocardiolipin (2-16:1, 3-18:0, 4-16:1) + phosphatidylcholine (1-16:0, 2-18:1) | mitochondrial membrane | 2.3.1.23 | Dekkera_bruxellensis@Seq_4678 | -
MLCL (2-16:1, 3-18:0, 4-16:1):PC (1-16:0, 2-16:1) acyltransferase, mitochondrial membrane | monolysocardiolipin (2-16:1, 3-18:0, 4-16:1) + phosphatidylcholine (1-16:0, 2-16:1) → cardiolipin (1-16:1, 2-16:1, 3-18:0, 4-16:1) + 1-acylglycerophosphocholine (16:0) | mitochondrial membrane | 2.3.1.23 | Dekkera_bruxellensis@Seq_4678 | -
CL (1-16:1, 2-16:1, 3-18:0, 4-16:1) phospholipase (3-position), mitochondrial membrane | H2O + cardiolipin (1-16:1, 2-16:1, 3-18:0, 4-16:1) → H+ + stearate + monolysocardiolipin (1-16:1, 2-16:1, 4-16:1) | mitochondrial membrane | 3.5.1.- | A0A3F2Y3L7_DEKBR | -
MLCL (2-16:1, 3-18:0, 4-16:1):PC (1-16:0, 2-16:1) acyltransferase, mitochondrial membrane (reversible) | cardiolipin (1-16:1, 2-16:1, 3-18:0, 4-16:1) + 1-acylglycerophosphocholine (16:0) → monolysocardiolipin (2-16:1, 3-18:0, 4-16:1) + phosphatidylcholine (1-16:0, 2-16:1) | mitochondrial membrane | 2.3.1.23 | Dekkera_bruxellensis@Seq_4678 | -
MLCL (2-16:1, 3-18:0, 4-16:1):PC (1-16:1, 2-16:1) acyltransferase, mitochondrial membrane | monolysocardiolipin (2-16:1, 3-18:0, 4-16:1) + phosphatidylcholine (1-16:1, 2-16:1) → cardiolipin (1-16:1, 2-16:1, 3-18:0, 4-16:1) + 1-acylglycerophosphocholine (16:1) | mitochondrial membrane | 2.3.1.23 | Dekkera_bruxellensis@Seq_4678 | -
MLCL (2-16:1, 3-18:0, 4-16:1):PC (1-16:1, 2-16:1) acyltransferase, mitochondrial membrane (reversible) | cardiolipin (1-16:1, 2-16:1, 3-18:0, 4-16:1) + 1-acylglycerophosphocholine (16:1) → monolysocardiolipin (2-16:1, 3-18:0, 4-16:1) + phosphatidylcholine (1-16:1, 2-16:1) | mitochondrial membrane | 2.3.1.23 | Dekkera_bruxellensis@Seq_4678 | -
MLCL (2-16:1, 3-18:0, 4-16:1):PC (1-18:0, 2-16:1) acyltransferase, mitochondrial membrane | monolysocardiolipin (2-16:1, 3-18:0, 4-16:1) + phosphatidylcholine (1-18:0, 2-16:1) → cardiolipin (1-16:1, 2-16:1, 3-18:0, 4-16:1) + 1-acylglycerophosphocholine (18:0) | mitochondrial membrane | 2.3.1.23 | Dekkera_bruxellensis@Seq_4678 | -
MLCL (2-16:1, 3-18:0, 4-16:1):PC (1-18:0, 2-16:1) acyltransferase, mitochondrial membrane (reversible) | cardiolipin (1-16:1, 2-16:1, 3-18:0, 4-16:1) + 1-acylglycerophosphocholine (18:0) → monolysocardiolipin (2-16:1, 3-18:0, 4-16:1) + phosphatidylcholine (1-18:0, 2-16:1) | mitochondrial membrane | 2.3.1.23 | Dekkera_bruxellensis@Seq_4678 | -
MLCL (2-16:1, 3-18:0, 4-16:1):PC (1-18:1, 2-16:1) acyltransferase, mitochondrial membrane | monolysocardiolipin (2-16:1, 3-18:0, 4-16:1) + phosphatidylcholine (1-18:1, 2-16:1) → cardiolipin (1-16:1, 2-16:1, 3-18:0, 4-16:1) + 1-acylglycerophosphocholine (18:1) | mitochondrial membrane | 2.3.1.23 | Dekkera_bruxellensis@Seq_4678 | -
MLCL (2-16:1, 3-18:0, 4-16:1):PC (1-18:1, 2-16:1) acyltransferase, mitochondrial membrane (reversible) | cardiolipin (1-16:1, 2-16:1, 3-18:0, 4-16:1) + 1-acylglycerophosphocholine (18:1) → monolysocardiolipin (2-16:1, 3-18:0, 4-16:1) + phosphatidylcholine (1-18:1, 2-16:1) | mitochondrial membrane | 2.3.1.23 | Dekkera_bruxellensis@Seq_4678 | -
MLCL (2-16:1, 3-18:0, 4-16:1):PC (1-16:0, 2-18:1) acyltransferase, mitochondrial membrane | monolysocardiolipin (2-16:1, 3-18:0, 4-16:1) + phosphatidylcholine (1-16:0, 2-18:1) → cardiolipin (1-18:1, 2-16:1, 3-18:0, 4-16:1) + 1-acylglycerophosphocholine (16:0) | mitochondrial membrane | 2.3.1.23 | Dekkera_bruxellensis@Seq_4678 | -
MLCL (2-16:1, 3-18:0, 4-16:1):PC (1-16:1, 2-18:1) acyltransferase, mitochondrial membrane (reversible) | cardiolipin (1-18:1, 2-16:1, 3-18:0, 4-16:1) + 1-acylglycerophosphocholine (16:1) → monolysocardiolipin (2-16:1, 3-18:0, 4-16:1) + phosphatidylcholine (1-16:1, 2-18:1) | mitochondrial membrane | 2.3.1.23 | Dekkera_bruxellensis@Seq_4678 | -
MLCL (2-16:1, 3-18:0, 4-16:1):PC (1-16:1, 2-18:1) acyltransferase, mitochondrial membrane | monolysocardiolipin (2-16:1, 3-18:0, 4-16:1) + phosphatidylcholine (1-16:1, 2-18:1) → cardiolipin (1-18:1, 2-16:1, 3-18:0, 4-16:1) + 1-acylglycerophosphocholine (16:1) | mitochondrial membrane | 2.3.1.23 | Dekkera_bruxellensis@Seq_4678 | -
MLCL (2-16:1, 3-18:0, 4-16:1):PC (1-18:0, 2-18:1) acyltransferase, mitochondrial membrane (reversible) | cardiolipin (1-18:1, 2-16:1, 3-18:0, 4-16:1) + 1-acylglycerophosphocholine (18:0) → monolysocardiolipin (2-16:1, 3-18:0, 4-16:1) + phosphatidylcholine (1-18:0, 2-18:1) | mitochondrial membrane | 2.3.1.23 | Dekkera_bruxellensis@Seq_4678 | -
MLCL (2-16:1, 3-18:0, 4-16:1):PC (1-18:0, 2-18:1) acyltransferase, mitochondrial membrane | monolysocardiolipin (2-16:1, 3-18:0, 4-16:1) + phosphatidylcholine (1-18:0, 2-18:1) → cardiolipin (1-18:1, 2-16:1, 3-18:0, 4-16:1) + 1-acylglycerophosphocholine (18:0) | mitochondrial membrane | 2.3.1.23 | Dekkera_bruxellensis@Seq_4678 | -
MLCL (2-16:1, 3-18:0, 4-16:1):PC (1-18:1, 2-18:1) acyltransferase, mitochondrial membrane (reversible) | cardiolipin (1-18:1, 2-16:1, 3-18:0, 4-16:1) + 1-acylglycerophosphocholine (18:1) → monolysocardiolipin (2-16:1, 3-18:0, 4-16:1) + phosphatidylcholine (1-18:1, 2-18:1) | mitochondrial membrane | 2.3.1.23 | Dekkera_bruxellensis@Seq_4678 | -
MLCL (2-16:1, 3-16:0, 4-18:1):PC (1-18:1, 2-18:1) acyltransferase, mitochondrial membrane | monolysocardiolipin (2-16:1, 3-16:0, 4-18:1) + phosphatidylcholine (1-18:1, 2-18:1) → cardiolipin (1-18:1, 2-16:1, 3-16:0, 4-18:1) + 1-acylglycerophosphocholine (18:1) | mitochondrial membrane | 2.3.1.23 | Dekkera_bruxellensis@Seq_4678 | -
CL (1-18:1, 2-16:1, 3-16:0, 4-18:1) phospholipase (3-position), mitochondrial membrane | H2O + cardiolipin (1-18:1, 2-16:1, 3-16:0, 4-18:1) → H+ + palmitate + monolysocardiolipin (1-18:1, 2-16:1, 4-18:1) | mitochondrial membrane | 3.5.1.- | A0A3F2Y3L7_DEKBR | -
MLCL (1-18:1, 2-16:1, 4-18:1):PC (1-16:0, 2-16:1) acyltransferase, mitochondrial membrane | monolysocardiolipin (1-18:1, 2-16:1, 4-18:1) + phosphatidylcholine (1-16:0, 2-16:1) → cardiolipin (1-18:1, 2-16:1, 3-16:1, 4-18:1) + 1-acylglycerophosphocholine (16:0) | mitochondrial membrane | 2.3.1.23 | Dekkera_bruxellensis@Seq_4678 | -
MLCL (2-16:1, 3-16:1, 4-18:1):PC (1-16:0, 2-18:1) acyltransferase, mitochondrial membrane (reversible) | cardiolipin (1-18:1, 2-16:1, 3-16:1, 4-18:1) + 1-acylglycerophosphocholine (16:0) → monolysocardiolipin (2-16:1, 3-16:1, 4-18:1) + phosphatidylcholine (1-16:0, 2-18:1) | mitochondrial membrane | 2.3.1.23 | Dekkera_bruxellensis@Seq_4678 | -
MLCL (2-16:1, 3-16:1, 4-18:1):PC (1-16:0, 2-16:1) acyltransferase, mitochondrial membrane | monolysocardiolipin (2-16:1, 3-16:1, 4-18:1) + phosphatidylcholine (1-16:0, 2-16:1) → cardiolipin (1-16:1, 2-16:1, 3-16:1, 4-18:1) + 1-acylglycerophosphocholine (16:0) | mitochondrial membrane | 2.3.1.23 | Dekkera_bruxellensis@Seq_4678 | -
MLCL (2-16:1, 3-16:1, 4-18:1):PC (1-16:0, 2-16:1) acyltransferase, mitochondrial membrane (reversible) | cardiolipin (1-16:1, 2-16:1, 3-16:1, 4-18:1) + 1-acylglycerophosphocholine (16:0) → monolysocardiolipin (2-16:1, 3-16:1, 4-18:1) + phosphatidylcholine (1-16:0, 2-16:1) | mitochondrial membrane | 2.3.1.23 | Dekkera_bruxellensis@Seq_4678 | -
MLCL (2-16:1, 3-16:1, 4-18:1):PC (1-16:1, 2-16:1) acyltransferase, mitochondrial membrane | monolysocardiolipin (2-16:1, 3-16:1, 4-18:1) + phosphatidylcholine (1-16:1, 2-16:1) → cardiolipin (1-16:1, 2-16:1, 3-16:1, 4-18:1) + 1-acylglycerophosphocholine (16:1) | mitochondrial membrane | 2.3.1.23 | Dekkera_bruxellensis@Seq_4678 | -
MLCL (2-16:1, 3-16:1, 4-18:1):PC (1-16:1, 2-16:1) acyltransferase, mitochondrial membrane (reversible) | cardiolipin (1-16:1, 2-16:1, 3-16:1, 4-18:1) + 1-acylglycerophosphocholine (16:1) → monolysocardiolipin (2-16:1, 3-16:1, 4-18:1) + phosphatidylcholine (1-16:1, 2-16:1) | mitochondrial membrane | 2.3.1.23 | Dekkera_bruxellensis@Seq_4678 | -
MLCL (2-16:1, 3-16:1, 4-18:1):PC (1-18:0, 2-16:1) acyltransferase, mitochondrial membrane | monolysocardiolipin (2-16:1, 3-16:1, 4-18:1) + phosphatidylcholine (1-18:0, 2-16:1) → cardiolipin (1-16:1, 2-16:1, 3-16:1, 4-18:1) + 1-acylglycerophosphocholine (18:0) | mitochondrial membrane | 2.3.1.23 | Dekkera_bruxellensis@Seq_4678 | -
MLCL (2-16:1, 3-16:1, 4-18:1):PC (1-18:0, 2-16:1) acyltransferase, mitochondrial membrane (reversible) | cardiolipin (1-16:1, 2-16:1, 3-16:1, 4-18:1) + 1-acylglycerophosphocholine (18:0) → monolysocardiolipin (2-16:1, 3-16:1, 4-18:1) + phosphatidylcholine (1-18:0, 2-16:1) | mitochondrial membrane | 2.3.1.23 | Dekkera_bruxellensis@Seq_4678 | -
MLCL (2-16:1, 3-16:1, 4-18:1):PC (1-18:1, 2-16:1) acyltransferase, mitochondrial membrane | monolysocardiolipin (2-16:1, 3-16:1, 4-18:1) + phosphatidylcholine (1-18:1, 2-16:1) → cardiolipin (1-16:1, 2-16:1, 3-16:1, 4-18:1) + 1-acylglycerophosphocholine (18:1) | mitochondrial membrane | 2.3.1.23 | Dekkera_bruxellensis@Seq_4678 | -
MLCL (2-16:1, 3-16:1, 4-18:1):PC (1-18:1, 2-16:1) acyltransferase, mitochondrial membrane (reversible) | cardiolipin (1-16:1, 2-16:1, 3-16:1, 4-18:1) + 1-acylglycerophosphocholine (18:1) → monolysocardiolipin (2-16:1, 3-16:1, 4-18:1) + phosphatidylcholine (1-18:1, 2-16:1) | mitochondrial membrane | 2.3.1.23 | Dekkera_bruxellensis@Seq_4678 | -
MLCL (2-16:1, 3-16:1, 4-18:1):PC (1-16:0, 2-18:1) acyltransferase, mitochondrial membrane | monolysocardiolipin (2-16:1, 3-16:1, 4-18:1) + phosphatidylcholine (1-16:0, 2-18:1) → cardiolipin (1-18:1, 2-16:1, 3-16:1, 4-18:1) + 1-acylglycerophosphocholine (16:0) | mitochondrial membrane | 2.3.1.23 | Dekkera_bruxellensis@Seq_4678 | -
MLCL (2-16:1, 3-16:1, 4-18:1):PC (1-16:1, 2-18:1) acyltransferase, mitochondrial membrane (reversible) | cardiolipin (1-18:1, 2-16:1, 3-16:1, 4-18:1) + 1-acylglycerophosphocholine (16:1) → monolysocardiolipin (2-16:1, 3-16:1, 4-18:1) + phosphatidylcholine (1-16:1, 2-18:1) | mitochondrial membrane | 2.3.1.23 | Dekkera_bruxellensis@Seq_4678 | -
MLCL (2-16:1, 3-16:1, 4-18:1):PC (1-16:1, 2-18:1) acyltransferase, mitochondrial membrane | monolysocardiolipin (2-16:1, 3-16:1, 4-18:1) + phosphatidylcholine (1-16:1, 2-18:1) → cardiolipin (1-18:1, 2-16:1, 3-16:1, 4-18:1) + 1-acylglycerophosphocholine (16:1) | mitochondrial membrane | 2.3.1.23 | Dekkera_bruxellensis@Seq_4678 | -
MLCL (2-16:1, 3-16:1, 4-18:1):PC (1-18:0, 2-18:1) acyltransferase, mitochondrial membrane (reversible) | cardiolipin (1-18:1, 2-16:1, 3-16:1, 4-18:1) + 1-acylglycerophosphocholine (18:0) → monolysocardiolipin (2-16:1, 3-16:1, 4-18:1) + phosphatidylcholine (1-18:0, 2-18:1) | mitochondrial membrane | 2.3.1.23 | Dekkera_bruxellensis@Seq_4678 | -
MLCL (2-16:1, 3-16:1, 4-18:1):PC (1-18:0, 2-18:1) acyltransferase, mitochondrial membrane | monolysocardiolipin (2-16:1, 3-16:1, 4-18:1) + phosphatidylcholine (1-18:0, 2-18:1) → cardiolipin (1-18:1, 2-16:1, 3-16:1, 4-18:1) + 1-acylglycerophosphocholine (18:0) | mitochondrial membrane | 2.3.1.23 | Dekkera_bruxellensis@Seq_4678 | -
MLCL (2-16:1, 3-16:1, 4-18:1):PC (1-18:1, 2-18:1) acyltransferase, mitochondrial membrane (reversible) | cardiolipin (1-18:1, 2-16:1, 3-16:1, 4-18:1) + 1-acylglycerophosphocholine (18:1) → monolysocardiolipin (2-16:1, 3-16:1, 4-18:1) + phosphatidylcholine (1-18:1, 2-18:1) | mitochondrial membrane | 2.3.1.23 | Dekkera_bruxellensis@Seq_4678 | -
MLCL (2-16:1, 3-16:1, 4-18:1):PC (1-18:1, 2-18:1) acyltransferase, mitochondrial membrane | monolysocardiolipin (2-16:1, 3-16:1, 4-18:1) + phosphatidylcholine (1-18:1, 2-18:1) → cardiolipin (1-18:1, 2-16:1, 3-16:1, 4-18:1) + 1-acylglycerophosphocholine (18:1) | mitochondrial membrane | 2.3.1.23 | Dekkera_bruxellensis@Seq_4678 | -
MLCL (1-18:1, 2-16:1, 4-18:1):PC (1-16:0, 2-16:1) acyltransferase, mitochondrial membrane (reversible) | cardiolipin (1-18:1, 2-16:1, 3-16:1, 4-18:1) + 1-acylglycerophosphocholine (16:0) → monolysocardiolipin (1-18:1, 2-16:1, 4-18:1) + phosphatidylcholine (1-16:0, 2-16:1) | mitochondrial membrane | 2.3.1.23 | Dekkera_bruxellensis@Seq_4678 | -
MLCL (1-18:1, 2-16:1, 4-18:1):PC (1-16:1, 2-16:1) acyltransferase, mitochondrial membrane | monolysocardiolipin (1-18:1, 2-16:1, 4-18:1) + phosphatidylcholine (1-16:1, 2-16:1) → cardiolipin (1-18:1, 2-16:1, 3-16:1, 4-18:1) + 1-acylglycerophosphocholine (16:1) | mitochondrial membrane | 2.3.1.23 | Dekkera_bruxellensis@Seq_4678 | -
MLCL (1-18:1, 2-16:1, 4-18:1):PC (1-16:1, 2-16:1) acyltransferase, mitochondrial membrane (reversible) | cardiolipin (1-18:1, 2-16:1, 3-16:1, 4-18:1) + 1-acylglycerophosphocholine (16:1) → monolysocardiolipin (1-18:1, 2-16:1, 4-18:1) + phosphatidylcholine (1-16:1, 2-16:1) | mitochondrial membrane | 2.3.1.23 | Dekkera_bruxellensis@Seq_4678 | -
MLCL (1-18:1, 2-16:1, 4-18:1):PC (1-18:0, 2-16:1) acyltransferase, mitochondrial membrane | monolysocardiolipin (1-18:1, 2-16:1, 4-18:1) + phosphatidylcholine (1-18:0, 2-16:1) → cardiolipin (1-18:1, 2-16:1, 3-16:1, 4-18:1) + 1-acylglycerophosphocholine (18:0) | mitochondrial membrane | 2.3.1.23 | Dekkera_bruxellensis@Seq_4678 | -
MLCL (1-18:1, 2-16:1, 4-18:1):PC (1-18:0, 2-16:1) acyltransferase, mitochondrial membrane (reversible) | cardiolipin (1-18:1, 2-16:1, 3-16:1, 4-18:1) + 1-acylglycerophosphocholine (18:0) → monolysocardiolipin (1-18:1, 2-16:1, 4-18:1) + phosphatidylcholine (1-18:0, 2-16:1) | mitochondrial membrane | 2.3.1.23 | Dekkera_bruxellensis@Seq_4678 | -
MLCL (1-18:1, 2-16:1, 4-18:1):PC (1-18:1, 2-16:1) acyltransferase, mitochondrial membrane | monolysocardiolipin (1-18:1, 2-16:1, 4-18:1) + phosphatidylcholine (1-18:1, 2-16:1) → cardiolipin (1-18:1, 2-16:1, 3-16:1, 4-18:1) + 1-acylglycerophosphocholine (18:1) | mitochondrial membrane | 2.3.1.23 | Dekkera_bruxellensis@Seq_4678 | -
MLCL (1-18:1, 2-16:1, 4-18:1):PC (1-18:1, 2-16:1) acyltransferase, mitochondrial membrane (reversible) | cardiolipin (1-18:1, 2-16:1, 3-16:1, 4-18:1) + 1-acylglycerophosphocholine (18:1) → monolysocardiolipin (1-18:1, 2-16:1, 4-18:1) + phosphatidylcholine (1-18:1, 2-16:1) | mitochondrial membrane | 2.3.1.23 | Dekkera_bruxellensis@Seq_4678 | -
MLCL (1-18:1, 2-16:1, 4-18:1):PC (1-16:0, 2-18:1) acyltransferase, mitochondrial membrane | monolysocardiolipin (1-18:1, 2-16:1, 4-18:1) + phosphatidylcholine (1-16:0, 2-18:1) → 1-acylglycerophosphocholine (16:0) + cardiolipin (1-18:1, 2-16:1, 3-18:1, 4-18:1) | mitochondrial membrane | 2.3.1.23 | Dekkera_bruxellensis@Seq_4678 | -
MLCL (2-16:1, 3-16:0, 4-16:1):PC (1-16:0, 2-16:1) acyltransferase, mitochondrial membrane (reversible) | cardiolipin (1-16:1, 2-16:1, 3-16:0, 4-16:1) + 1-acylglycerophosphocholine (16:0) → monolysocardiolipin (2-16:1, 3-16:0, 4-16:1) + phosphatidylcholine (1-16:0, 2-16:1) | mitochondrial membrane | 2.3.1.23 | Dekkera_bruxellensis@Seq_4678 | -
MLCL (2-16:1, 3-16:0, 4-16:1):PC (1-16:1, 2-16:1) acyltransferase, mitochondrial membrane | monolysocardiolipin (2-16:1, 3-16:0, 4-16:1) + phosphatidylcholine (1-16:1, 2-16:1) → cardiolipin (1-16:1, 2-16:1, 3-16:0, 4-16:1) + 1-acylglycerophosphocholine (16:1) | mitochondrial membrane | 2.3.1.23 | Dekkera_bruxellensis@Seq_4678 | -
MLCL (2-16:1, 3-16:0, 4-16:1):PC (1-16:1, 2-16:1) acyltransferase, mitochondrial membrane (reversible) | cardiolipin (1-16:1, 2-16:1, 3-16:0, 4-16:1) + 1-acylglycerophosphocholine (16:1) → monolysocardiolipin (2-16:1, 3-16:0, 4-16:1) + phosphatidylcholine (1-16:1, 2-16:1) | mitochondrial membrane | 2.3.1.23 | Dekkera_bruxellensis@Seq_4678 | -
MLCL (2-16:1, 3-16:0, 4-16:1):PC (1-18:0, 2-16:1) acyltransferase, mitochondrial membrane | monolysocardiolipin (2-16:1, 3-16:0, 4-16:1) + phosphatidylcholine (1-18:0, 2-16:1) → cardiolipin (1-16:1, 2-16:1, 3-16:0, 4-16:1) + 1-acylglycerophosphocholine (18:0) | mitochondrial membrane | 2.3.1.23 | Dekkera_bruxellensis@Seq_4678 | -
MLCL (2-16:1, 3-16:0, 4-16:1):PC (1-18:0, 2-16:1) acyltransferase, mitochondrial membrane (reversible) | cardiolipin (1-16:1, 2-16:1, 3-16:0, 4-16:1) + 1-acylglycerophosphocholine (18:0) → monolysocardiolipin (2-16:1, 3-16:0, 4-16:1) + phosphatidylcholine (1-18:0, 2-16:1) | mitochondrial membrane | 2.3.1.23 | Dekkera_bruxellensis@Seq_4678 | -
MLCL (2-16:1, 3-16:0, 4-16:1):PC (1-18:1, 2-16:1) acyltransferase, mitochondrial membrane | monolysocardiolipin (2-16:1, 3-16:0, 4-16:1) + phosphatidylcholine (1-18:1, 2-16:1) → cardiolipin (1-16:1, 2-16:1, 3-16:0, 4-16:1) + 1-acylglycerophosphocholine (18:1) | mitochondrial membrane | 2.3.1.23 | Dekkera_bruxellensis@Seq_4678 | -
MLCL (2-16:1, 3-16:0, 4-16:1):PC (1-18:1, 2-16:1) acyltransferase, mitochondrial membrane (reversible) | cardiolipin (1-16:1, 2-16:1, 3-16:0, 4-16:1) + 1-acylglycerophosphocholine (18:1) → monolysocardiolipin (2-16:1, 3-16:0, 4-16:1) + phosphatidylcholine (1-18:1, 2-16:1) | mitochondrial membrane | 2.3.1.23 | Dekkera_bruxellensis@Seq_4678 | -